A KEGG organism pathway
Organism: Desulfatibacillum aliphaticivorans (Prokaryotes > Bacteria > Thermodesulfobacteriota > Desulfatibacillum)
The steps and any description are KEGG's general ones. This genome's genes are matched to them by orthology.

## Reactions
- L-Tyrosine <=> 3-(4-Hydroxyphenyl)pyruvate. L-Tyrosine + 2-Oxoglutarate <=> 3-(4-Hydroxyphenyl)pyruvate + L-Glutamate (R00734, EC 2.6.1.1, 2.6.1.9). Catalysed by aspartate aminotransferase: Dalk_3370; histidinol-phosphate aminotransferase: Dalk_0177, Dalk_0935; aspartate aminotransferase: Dalk_0567.
- Tyramine => 4-Hydroxyphenylacetaldehyde. Tyramine + H2O + Oxygen <=> 4-Hydroxyphenylacetaldehyde + Ammonia + Hydrogen peroxide (R02382, EC 1.4.3.4). Catalysed by monoamine oxidase: Dalk_2091.
- 3-(4-Hydroxyphenyl)pyruvate <=> 2-Hydroxy-3-(4-hydroxyphenyl)propenoate (R03342, EC 5.3.2.1). Catalysed by phenylpyruvate tautomerase: Dalk_3117.
- Dopamine => 3,4-Dihydroxyphenylacetaldehyde. Dopamine + H2O + Oxygen <=> 3,4-Dihydroxyphenylacetaldehyde + Ammonia + Hydrogen peroxide (R04300, EC 1.4.3.4). Catalysed by monoamine oxidase: Dalk_2091.
- 3-Methoxytyramine => 3-Methoxy-4-hydroxyphenylacetaldehyde. 3-Methoxytyramine + H2O + Oxygen <=> 3-Methoxy-4-hydroxyphenylacetaldehyde + Hydrogen peroxide + Ammonia (R04890, EC 1.4.3.4). Catalysed by monoamine oxidase: Dalk_2091.
- L-Noradrenaline => 3,4-Dihydroxymandelaldehyde. L-Noradrenaline + H2O + Oxygen <=> 3,4-Dihydroxymandelaldehyde + Ammonia + Hydrogen peroxide (R02532, EC 1.4.3.4). Catalysed by monoamine oxidase: Dalk_2091.
- L-Normetanephrine => 3-Methoxy-4-hydroxyphenylglycolaldehyde. L-Normetanephrine + H2O + Oxygen <=> 3-Methoxy-4-hydroxyphenylglycolaldehyde + Ammonia + Hydrogen peroxide (R04893, EC 1.4.3.4). Catalysed by monoamine oxidase: Dalk_2091.
- L-Adrenaline => 3,4-Dihydroxymandelaldehyde. L-Adrenaline + H2O + Oxygen <=> 3,4-Dihydroxymandelaldehyde + Methylamine + Hydrogen peroxide (R02919, EC 1.4.3.4). Catalysed by monoamine oxidase: Dalk_2091.
- L-Metanephrine => 3-Methoxy-4-hydroxyphenylglycolaldehyde. L-Metanephrine + H2O + Oxygen <=> 3-Methoxy-4-hydroxyphenylglycolaldehyde + Hydrogen peroxide + Methylamine (R04894, EC 1.4.3.4). Catalysed by monoamine oxidase: Dalk_2091.

This pathway is Tyrosine metabolism - Desulfatibacillum aliphaticivorans.
KEGG pathway dal00350
Class: Metabolism > Amino acid metabolism
